Pyridoxal 5'-phosphate biosynthesis in Pseudovirgaria hyperparasitica

Class: Cofactor biosynthesis. Proteins placed by automatic annotation (unreviewed entries).

Member: pyridoxal 5'-phosphate synthase (glutamine hydrolyzing) (EC 4.3.3.6). Genes: EJ05DRAFT_512515 (A0A6A6W099)
  aldehydo-D-ribose 5-phosphate + D-glyceraldehyde 3-phosphate + L-glutamine = pyridoxal 5'-phosphate + L-glutamate + phosphate + 3 H2O + H(+) [RHEA:31507]
